Pathway: Naphthalene degradation - Lentisphaerae bacterium WC36
KEGG pathway lbac00626
Organism: Lentisphaerae bacterium WC36 (Prokaryotes > Bacteria > Lentisphaerota > unclassified Lentisphaerota)
Projected from a reference pathway through KEGG orthologs, so not all of it need apply to this organism.
Only part of this genome's gene assignments is listed here.
Class: Metabolism > Xenobiotics biodegradation and metabolism

## Reactions
1-Hydroxymethylnaphthalene => 1-Naphthaldehyde. 1-Hydroxymethylnaphthalene + NAD+ <=> 1-Naphthaldehyde + NADH + H+ (R06917, EC 1.1.1.1). Catalysed by acetaldehyde dehydrogenase / alcohol dehydrogenase: adhE (LJT99_07495).
(2-Naphthyl)methanol => 2-Naphthaldehyde. (2-Naphthyl)methanol + NAD+ <=> 2-Naphthaldehyde + NADH + H+ (R06927, EC 1.1.1.1). Catalysed by acetaldehyde dehydrogenase / alcohol dehydrogenase: adhE.
